A KEGG organism pathway
Organism: Allobosea sp. Tri-49 (Prokaryotes > Bacteria > Alphaproteobacteria > Allobosea)
Projected from a reference pathway through KEGG orthologs, so not all of it need apply to this organism.

Reactions:
* 3-Oxo-OPC8-CoA => OPC6-CoA. OPC6-CoA + Acetyl-CoA <=> CoA + 3-Oxo-OPC8-CoA (R07891, EC 2.3.1.16). Catalysed by acetyl-CoA acyltransferase: BLM15_27300.
* 3-Oxo-OPC6-CoA => OPC4-CoA. OPC4-CoA + Acetyl-CoA <=> CoA + 3-Oxo-OPC6-CoA (R07895, EC 2.3.1.16). Catalysed by acetyl-CoA acyltransferase: BLM15_27300.
* 3-Oxo-OPC4-CoA => (+)-7-Isojasmonic acid CoA. (+)-7-Isojasmonic acid CoA + Acetyl-CoA <=> CoA + 3-Oxo-OPC4-CoA (R07899, EC 2.3.1.16). Catalysed by acetyl-CoA acyltransferase: BLM15_27300.

Name of this pathway: alpha-Linolenic acid metabolism - Allobosea sp. Tri-49
KEGG pathway boi00592
Class: Metabolism > Lipid metabolism
